Propanoate metabolism in Oreochromis niloticus
Subsystem of 8128 (GEMsforTrophicLevels), a genome-scale metabolic model of Oreochromis niloticus. It holds 23 reactions and 51 genes.

1. HMR_0153, EC 6.2.1.17, 6.2.1.1, 3.1.2.2
   ATP + CoA + propanoate -> AMP + PPi + propanoyl-CoA  (cytosol)
   Genes: acss3 or acss1 or acss2
   Evidence: PMID 11013297, 10843999, 11150295, 1924964, 2009071, 7341659

2. HMR_4331, EC 6.2.1.17, 6.2.1.1
   AMP + H+ + propanoyl-CoA <-> CoA + propinol adenylate  (cytosol)
   Genes: acss3 or acss1 or acss2
   Evidence: PMID 10843999, 1924964, 2009071, 2884217, 7341659

3. HMR_8078
   H2O + OAA + propanoyl-CoA -> 2-methylcitrate + CoA + H+  (cytosol)

4. HMR_3800, EC 1.2.7.2
   2-oxobutyrate + CoA + NAD+ -> CO2 + NADH + propanoyl-CoA  (mitochondria)
   Genes: bckdhb and bckdha and dbt and dld
   Evidence: PMID 2649080, 283398, 3718468, 9381974

5. HMR_3212, EC 1.3.99.3
   FAD + propanoyl-CoA -> acrylyl-CoA + FADH2  (mitochondria)
   Genes: acad9 or acad11 or acad8 or acads or acadsb or acadm

6. HMR_3797, EC 6.2.1.17
   AMP + PPi + propanoyl-CoA <-> ATP + CoA + propanoate  (mitochondria)
   Genes: acss3 or acss1 or acss2
   Evidence: PMID 10843999, 11150295, 1924964, 2009071, 7341659

7. HMR_4460, EC 6.2.1.1, 6.2.1.17
   ATP + H+ + propanoate <-> PPi + propinol adenylate  (mitochondria)
   Genes: acss3 or acss1 or acss2
   Evidence: PMID 10843999, 1924964, 2009071, 2884217, 7341659

8. Formation of 2-Methyl-3-Oxo-Valeryl Coa, EC 2.3.1.9
   2 propanoyl-CoA <-> CoA + 2-Methyl-3-Oxo-Valeryl Coenzyme A  (mitochondria)
   Genes: acat1

9. Formation of 2-Methyl-3-Oxo-Valerate
   H2O + 2-Methyl-3-Oxo-Valeryl Coenzyme A -> CoA + H+ + 2-Methyl-3-Oxo-Valerate  (mitochondria)

10. HMR_4105, EC 4.1.1.9
   H+ + malonyl-CoA -> acetyl-CoA + CO2  (cytosol)
   Genes: mlycd
   Evidence: PMID 101148, 10455107, 15003260, 4180063, 4731972, 5578610, 9869665

11. HMR_4106, EC 4.1.1.9
   H+ + malonyl-CoA -> acetyl-CoA + CO2  (mitochondria)
   Genes: mlycd
   Evidence: PMID 101148, 10455107, 15003260, 4180063, 4731972, 5578610, 9869665

12. HMR_4107, EC 4.1.1.9
   H+ + malonyl-CoA -> acetyl-CoA + CO2  (peroxisome)
   Genes: mlycd
   Evidence: PMID 101148, 10455107, 15003260, 4180063, 4731972, 5578610, 9869665

13. HMR_4459, EC 6.2.1.1, 6.2.1.17
   ATP + H+ + propanoate -> PPi + propinol adenylate  (cytosol)
   Genes: acss3 or acss1 or acss2
   Evidence: PMID 10843999, 1924964, 2009071, 2884217, 7341659

14. HMR_4464, EC 4.1.1.4
   acetoacetate + H+ -> acetone + CO2  (mitochondria)
   Evidence: PMID 4076528, 4624981, 963888

15. HMR_4741, EC 3.1.2.4
   3-hydroxypropionyl-CoA + H2O -> CoA + H+ + hydracrylate  (mitochondria)
   Genes: hibch
   Evidence: PMID 10989434, 8188708, 8824301

16. HMR_4497, EC 1.1.1.59
   hydracrylate + NAD+ -> 3-oxopropanoate + H+ + NADH  (mitochondria)
   Genes: dhcr24
   Evidence: PMID 13672942

17. HMR_4282, EC 1.2.1.18, 1.2.1.27
   3-oxopropanoate + CoA + NAD+ -> acetyl-CoA + CO2 + NADH  (mitochondria)
   Genes: LOC100706096 or aldh6a1
   Evidence: PMID 10989432, 1527093, 2768248, 4285894

18. 3-Oxopropionyl Coenzyme A:NAD+ Oxidoreductase
   2 H+ + malonyl-CoA + NADPH <-> H2O + NADP+ + 3-oxopropionyl-CoA  (mitochondria)

19. HMR 9804, EC 1.1.1.-
   3-hydroxypropionyl-CoA + NADP+ <-> H+ + NADPH + 3-oxopropionyl-CoA  (mitochondria)
   Genes: LOC100694320 or LOC100706008 or zgc:65997 or ENSONIG00000001575 or sdr42e1 or cbr4 or hsd11b2 or zgc:158868 or LOC100710599 or LOC100703009 or LOC100706426 or htatip2 or hsd17b14 or hsd3b7 or zgc:110366 or zgc:101858 or zgc:56622 or mdh1b or akr1a1a or rdh10a or bdh2 or rdh14a or sdr42e2 or ENSONIG00000019487 or LOC100695449 or hsd17b8 or zgc:113054 or rdh14b or LOC100689745 or zgc:101765 or wwox or dhrs4

20. 3-Hydroxypropionate Dehydrogenase, EC 1.1.1.59
   NAD+ + hydracrylate <-> H+ + NADH + 3-oxopropanoate  (cytosol)
   Evidence: PMID 4507604

21. Acetate Coenzyme A Ligase (ADP-Forming), EC 6.2.1.13
   ATP + CoA + propanoate -> ADP + Pi + propanoyl-CoA  (cytosol)
   Genes: acss2
   Evidence: PMID 10843999

22. 2-Methylisocitrate Dehydratase, EC 4.2.1.99
   H2O + (Z)-But-2-Ene-1,2,3-Tricarboxylate <-> (2S,3R)-3-Hydroxybutane-1,2,3-Tricarboxylate  (cytosol)
   Evidence: PMID 7675781, 856801

23. Formation of 2-Methyl-3-Hydroxy-Valerate
   H+ + NADH + 2-Methyl-3-Oxo-Valerate <-> NAD+ + 2-Methyl-3-Hydroxy-Valerate  (cytosol)